DTMP biosynthesis via salvage pathway in Enterobacter genomosp. O

Class: Pyrimidine metabolism. Proteins placed by automatic annotation (unreviewed entries).

Sub-pathway: dTMP from thymine
Step 1 of 2: thymidine phosphorylase (EC 2.4.2.4); pyrimidine-nucleoside phosphorylase (EC 2.4.2.2). Genes: deoA (AWI28_03975, A0A0X4EDF4)
  thymidine + phosphate = 2-deoxy-alpha-D-ribose 1-phosphate + thymine [RHEA:16037]
